RNA processing > mRNA silencing > miRNA pathway > RNA-induced silencing complex (RISC) assembly and export > assembly factor (SAD2/EMA1)
Arabidopsis thaliana, MapMan bin assignment (MapMan store resource 532)

Identifier: 16.5.2.2.4
Parent bin: RNA processing > mRNA silencing > miRNA pathway > RNA-induced silencing complex (RISC) assembly and export

Genes assigned to this bin (2):
- AT3G59020 (ARM repeat superfamily protein)
- SAD2 (ARM repeat superfamily protein)
